# C5-Branched dibasic acid metabolism - Paenibacillus azoreducens
KEGG pathway pazr00660
Organism: Paenibacillus azoreducens (Prokaryotes > Bacteria > Bacilli > Paenibacillus)
Genes are placed on KEGG's reference pathway by orthology. The organism may not use every step.
Only part of this genome's gene assignments is listed here.
Class: Metabolism > Carbohydrate metabolism

Reactions:
  D-erythro-3-Methylmalate <=> 2-Oxobutanoate. 2-Oxobutanoate + CO2 + NADH + H+ <=> D-erythro-3-Methylmalate + NAD+ (R00994, EC 1.1.1.85). Catalysed by 3-isopropylmalate dehydrogenase: leuB (PAJ34TS1_52550).
  Pyruvate => (S)-2-Acetolactate. (S)-2-Acetolactate + CO2 <=> 2 Pyruvate (R00226, EC 2.2.1.6). Catalysed by acetolactate synthase I/III small subunit: ilvN (PAJ34TS1_52580).
  Itaconate <=> Itaconyl-CoA. ATP + Itaconate + CoA <=> ADP + Orthophosphate + Itaconyl-CoA (R02404, EC 6.2.1.5). Catalysed by succinyl-CoA synthetase alpha subunit: sucD (PAJ34TS1_44710); succinyl-CoA synthetase beta subunit: sucC (PAJ34TS1_44720).
